Organism: Homo sapiens
Category: Metabolite Pathway / Drug Action

Reactions among these elements
1. Acetylcholine  => Choline; catalyst: Acetylcholinesterase (ACHE), Choline O-acetyltransferase (CHAT)
2. Adenosine triphosphate => Pyrophosphate + cAMP; catalyst: Adenylate Cyclase  (ADCY10)

Proteins
Adenylate cyclase type 10 (ADCY10, Q96PN6); Muscarinic acetylcholine receptor M1 (CHRM1, P11229); Myosin light chain kinase, smooth muscle (MYLK, Q15746); Potassium voltage-gated channel subfamily A member 1 (KCNA1, Q09470); Myosin light chain 3 (MYL3, P08590); Vesicular acetylcholine transporter (SLC18A3, Q16572); High affinity choline transporter 1 (SLC5A7, Q9GZV3); Inositol 1,4,5-trisphosphate receptor type 1 (ITPR1, Q14643); Voltage-dependent L-type calcium channel subunit beta-1 (CACNB1, Q02641); Voltage-dependent L-type calcium channel subunit alpha-1C (CACNA1C, Q13936); Voltage-dependent calcium channel subunit alpha-2/delta-1 (CACNA2D1, P54289); Choline O-acetyltransferase (CHAT, P28329); Acetylcholinesterase (ACHE, P22303); Intermediate conductance calcium-activated potassium channel protein 4 (KCNN4, O15554); ATP-binding cassette sub-family C member 8 (ABCC8, Q09428); ATP-sensitive inward rectifier potassium channel 8 (KCNJ8, Q15842); ATP-sensitive inward rectifier potassium channel 11 (KCNJ11, Q14654); ATP-binding cassette sub-family C member 9 (ABCC9, O60706); Calmodulin; Phospholipase; Kinase

Genes in the diagram
PRKAR1A, PRKAR2A, PRKCA, PPP1CB, CALM1, PLCB1

Compounds and other labels in the diagram
Acetic acid; Acetyl-CoA; Acetylcholine ; Activation; Adenosine triphosphate; Adenylyl cyclase; Calcium; Choline; Coenzyme A; diacylglycerol; Inositol 1,4,5-trisphosphate; Magnesium; Manganese; Phosphate; Phosphatidylinositol 4,5-bisphosphate; Potassium; Water

Description
Amifampridine, also known as Firdapse, is a presynaptic voltage-gated potassium channel blocker. This drug is used to treat Lambert-Eaton myasthenic syndrome. LEMS is an auto-immune disorder of the neuromuscular junction that is characterized by proximal muscle weakness, depressed tendon reflexes, and posttetanic potentiation in addition to autonomic dysfunction. This drug blocks presynaptic fast voltage-gated potassium channels, which prolongs the action potential and increases presynaptic calcium concentrations while increasing the acetylcholine concentrations at the neuromuscular junction. Increased intracellular calcium enhances the exocytosis of acetylcholine-containing vesicles and enhances impulse transmission at the synapses. It is administered as an oral tablet.

References
PMID 29126136, PMID 21822385, PMID 26852139, PMID 31419315, PMID 1339386, PMID 12756141, PMID 1337937, PMID 11239002, PMID 2263619, PMID 8299725, PMID 3417683, PMID 3357795, PMID 2789520, PMID 10198165, PMID 8575746, PMID 9160829, PMID 6385987, PMID 7925473

Pathway: Amifampridine Action Pathway (SMP0126393, PW127989)